Path2Models BMID000000140528: Zeatin biosynthesis
Organism: Drosophila erecta
1 reaction and 1 gene.
The model assigns no subsystems; reactions are grouped by the KEGG pathway of their KEGG reaction, so a group may be only a fragment of its pathway. Arrows are two-way because the pipeline did not curate directions.

1. delta2-isopentenyl-diphosphate:tRNA isopentenyltransferase, EC 2.5.1.75, 2.5.1.8
   Dimethylallyl diphosphate + polynucleotide <-> diphosphate(3-) + tRNA containing 6-isopentenyladenosine  (intracellular)
   Genes: LOC6554155 [Dere_GG11331]